MapMan bin: RNA processing > RNA 3'-end processing > mRNA polyadenylation > poly(A) RNA polymerase activity
Species: Lactuca sativa
Database: MapMan bin assignment (PLAZA 5.0)
Identifier: 16.3.1.1
Parent bin: RNA processing > RNA 3'-end processing > mRNA polyadenylation
Child terms with annotated genes: RNA processing > RNA 3'-end processing > mRNA polyadenylation > poly(A) RNA polymerase activity > poly(A) RNA polymerase (5); RNA processing > RNA 3'-end processing > mRNA polyadenylation > poly(A) RNA polymerase activity > poly(A) RNA polymerase regulatory protein (3)

RNA processing > RNA 3'-end processing > mRNA polyadenylation > poly(A) RNA polymerase activity > poly(A) RNA polymerase (5):
Lsat_1_v5_gn_1_36841, Lsat_1_v5_gn_3_109100, Lsat_1_v5_gn_4_98440, Lsat_1_v5_gn_6_341, Lsat_1_v5_gn_8_380

RNA processing > RNA 3'-end processing > mRNA polyadenylation > poly(A) RNA polymerase activity > poly(A) RNA polymerase regulatory protein (3):
Lsat_1_v5_gn_5_33860, Lsat_1_v5_gn_8_11560, Lsat_1_v5_gn_9_58420
